NAD(+) biosynthesis in Salicibibacter cibi

Class: Cofactor biosynthesis. Proteins placed by automatic annotation (unreviewed entries).

Sub-pathway: iminoaspartate from L-aspartate (dehydrogenase route)
Step 1 of 1: aspartate dehydrogenase (EC 1.4.1.21). Genes: nadX (HUG20_15250, A0A7T6ZCS5)
  L-aspartate + NAD(+) + H2O = oxaloacetate + NH4(+) + NADH + H(+) [RHEA:11788]
  L-aspartate + NADP(+) + H2O = oxaloacetate + NH4(+) + NADPH + H(+) [RHEA:11784]

Sub-pathway: iminoaspartate from L-aspartate (oxidase route)
Step 1 of 1: L-aspartate oxidase (EC 1.4.3.16). Genes: nadB (HUG20_01820, A0A7T6Z883)
  L-aspartate + O2 = iminosuccinate + H2O2 [RHEA:25876]

Sub-pathway: nicotinate D-ribonucleotide from nicotinate
Step 1 of 1: nicotinate phosphoribosyltransferase (EC 6.3.4.21); nicotinate-nucleotide diphosphorylase (carboxylating) (EC 2.4.2.19). Genes: HUG20_15610 (A0A7T6ZD43)
  5-phospho-alpha-D-ribose 1-diphosphate + nicotinate + ATP + H2O = nicotinate beta-D-ribonucleotide + ADP + phosphate + diphosphate [RHEA:36163]
  nicotinate beta-D-ribonucleotide + CO2 + diphosphate = quinolinate + 5-phospho-alpha-D-ribose 1-diphosphate + 2 H(+) [RHEA:12733]

Sub-pathway: quinolinate from L-kynurenine
Step 2 of 3: kynureninase (EC 3.7.1.3). Genes: kynU (HUG20_01125, A0A7T6Z801)
  3-hydroxy-L-kynurenine + H2O = 3-hydroxyanthranilate + L-alanine + H(+) [RHEA:25143]
  L-kynurenine + H2O = anthranilate + L-alanine + H(+) [RHEA:16813]

Sub-pathway: quinolinate from iminoaspartate
Step 1 of 1: quinolinate synthase (EC 2.5.1.72). Genes: nadA (HUG20_01830, A0A7T6Z882)
  iminosuccinate + dihydroxyacetone phosphate = quinolinate + phosphate + 2 H2O + H(+) [RHEA:25888]

Sub-pathway: nicotinate D-ribonucleotide from quinolinate
Step 1 of 1: nicotinate-nucleotide diphosphorylase (carboxylating) (EC 2.4.2.19). Genes: nadC (HUG20_01825, A0A7T7CE75)
  nicotinate beta-D-ribonucleotide + CO2 + diphosphate = quinolinate + 5-phospho-alpha-D-ribose 1-diphosphate + 2 H(+) [RHEA:12733]

Sub-pathway: deamido-NAD(+) from nicotinate D-ribonucleotide
Step 1 of 1: nicotinate-nucleotide adenylyltransferase (EC 2.7.7.18). Genes: nadD (HUG20_07030, A0A7T6ZA56)
  nicotinate beta-D-ribonucleotide + ATP + H(+) = deamido-NAD(+) + diphosphate [RHEA:22860]

Sub-pathway: NAD(+) from deamido-NAD(+) (ammonia route)
Step 1 of 1: NAD(+) synthase (EC 6.3.1.5). Genes: nadE (HUG20_09630, A0A7T6ZBB0)
  deamido-NAD(+) + NH4(+) + ATP = AMP + diphosphate + NAD(+) + H(+) [RHEA:21188]
